LPS lipid A biosynthesis in Gloeobacter kilaueensis JS1

Class: Bacterial outer membrane biogenesis. Proteins placed by automatic annotation (unreviewed entries).

Member: UDP-N-acetylglucosamine diphosphorylase (EC 2.7.7.23); glucosamine-1-phosphate N-acetyltransferase (EC 2.3.1.157). Genes: glmU (GKIL_0260, U5QC72)
  N-acetyl-alpha-D-glucosamine 1-phosphate + UTP + H(+) = UDP-N-acetyl-alpha-D-glucosamine + diphosphate [RHEA:13509]
  alpha-D-glucosamine 1-phosphate + acetyl-CoA = N-acetyl-alpha-D-glucosamine 1-phosphate + CoA + H(+) [RHEA:13725]
Member: UDP-3-O-(3-hydroxymyristoyl)glucosamine N-acyltransferase (EC 2.3.1.191). Genes: lpxD (GKIL_0629, U5QGV8), lpxD (GKIL_2329, U5QLL6)
  a UDP-3-O-[(3R)-3-hydroxyacyl]-alpha-D-glucosamine + a (3R)-hydroxyacyl-[ACP] = a UDP-2-N,3-O-bis[(3R)-3-hydroxyacyl]-alpha-D-glucosamine + holo-[ACP] + H(+) [RHEA:53836]
